Glyoxylate Metabolism in Paraburkholderia megapolitana LMG 23650
Subsystem of EMBL GEMs Paraburkholderia megapolitana LMG 23650, a genome-scale metabolic model of Paraburkholderia megapolitana LMG 23650. It holds 4 reactions and 6 genes.
The model file names no subsystems; reactions are grouped by the subsystem or pathway that their identifiers have in BiGG, VMH, KEGG or MetaCyc, so a group may be only a fragment of its pathway.

1. Glyoxalate carboligase (GLXCL), EC 4.1.1.47
   2 Glyoxylate + H+ → 2-Hydroxy-3-oxopropanoate + CO2  (cytosol)
   Genes: WP_091016356.1

2. Glycerate kinase (GLYCK), EC 2.7.1.31
   ATP + (R)-Glycerate → 3-Phospho-D-glycerate + ADP + H+  (cytosol)
   Genes: WP_091016571.1

3. Glycolate dehydrogenase (NAD) (GLYCLTDx), EC 1.1.1.79
   Glyoxylate + H+ + NADH → Glycolate + NAD+  (cytosol)
   Genes: WP_091006162.1 or WP_091008147.1 or WP_091009274.1 or WP_091013466.1

4. Glycolate dehydrogenase (NADP) (GLYCLTDy), EC 1.1.1.79
   Glyoxylate + H+ + NADPH → Glycolate + NADP+  (cytosol)
   Genes: WP_091008147.1 or WP_091009274.1 or WP_091013466.1

Genes: WP_091016356.1, WP_091016571.1, WP_091006162.1, WP_091008147.1, WP_091009274.1, WP_091013466.1